Nitrogen metabolism in Methylomonas methanica MC09
Subsystem of EMBL GEMs Methylomonas methanica MC09, a genome-scale metabolic model of Methylomonas methanica MC09. It holds 8 reactions and 7 genes.
The model file names no subsystems; reactions are grouped by the subsystem or pathway that their identifiers have in BiGG, VMH, KEGG or MetaCyc, so a group may be only a fragment of its pathway.

reaction | equation | compartment | EC | gene rule | PMID
Agmatine deaminase | Agmatine + H2O → H+ + Ammonium + N-Carbamoylputrescine | cytosol | 3.5.3.12 | WP_013818054.1 | -
N-carbamoylputrescine amidohydrolase | 2 H+ + 2 H2O + N-Carbamoylputrescine → Bicarbonate + Ammonium + Putrescine | cytosol | - | WP_013818053.1 | -
Cyanate aminohydrolase | Cyanate + 3 H+ + Bicarbonate → 2 CO2 + Ammonium | cytosol | 4.2.1.104 | WP_013820016.1 | -
L-glutamate ferredoxin oxidoreductase | 2-Oxoglutarate + L-Glutamine + 2 H+ + 2 Reduced ferredoxin → 2 L-Glutamate + 2 Oxidized ferredoxin | cytosol | 1.4.7.1 | WP_013818302.1 | -
GLYCL 2 | CO2 + 5,10-Methylenetetrahydrofolate + NADH + Ammonium → Glycine + NAD+ + 5,6,7,8-Tetrahydrofolate | cytosol | 2.1.2.10 | WP_013818827.1 | -
Carboxylic acid dissociation | CO2 + H2O ⇌ Carbonic acid | cytosol | - | WP_013817236.1 | -
Ferredoxin-nitrate reductase | 2 H+ + Nitrate + 2 Reduced ferredoxin → H2O + Nitrite + 2 Oxidized ferredoxin | cytosol | 1.7.7.2 | WP_013820014.1 | -
Nitrate reductase (Cytochrome c) periplasmic | 4 H+ [cytosol] + Nitrate [cytosol] + 2 Ferrocytochrome C [cytosol] → H2O [cytosol] + Nitrite [cytosol] + 2 H+ [periplasm] + 2 Ferricytochrome c [cytosol] | several | - | - | -